AGORA2 Proteus vulgaris MGYG HGUT 02516: Pyrimidine synthesis
Organism: Proteus vulgaris MGYG HGUT 02516
23 reactions and 18 genes.
Reactions are grouped by the subsystem they have in other AGORA2 strains.

1. Carbamoyl-Phosphate Synthase (Glutamine-Hydrolysing), EC 6.3.5.5
   2 ATP + L-glutamine + Water + Bicarbonate -> 2 ADP + Carbamoyl phosphate + L-glutamate + 2 proton + hydrogenphosphate  (cytoplasm)
   Genes: Proteus_vulgaris_MGYG_HGUT_02516__.RAST.CDS.2083 and Proteus_vulgaris_MGYG_HGUT_02516__.RAST.CDS.2084

2. aspartate carbamoyltransferase, EC 2.1.3.2
   L-aspartate + Carbamoyl phosphate -> N-Carbamoyl-L-aspartate + proton + hydrogenphosphate  (cytoplasm)
   Genes: Proteus_vulgaris_MGYG_HGUT_02516__.RAST.CDS.3181 or Proteus_vulgaris_MGYG_HGUT_02516__.RAST.CDS.3182

3. Dihydroorotase, EC 3.5.2.3
   (S)-dihydroorotate + Water <-> N-Carbamoyl-L-aspartate + proton  (cytoplasm)
   Genes: Proteus_vulgaris_MGYG_HGUT_02516__.RAST.CDS.232

4. CTP Synthase (Glutamine), EC 6.3.4.2
   ATP + L-glutamine + Water + UTP -> ADP + CTP + L-glutamate + 2 proton + hydrogenphosphate  (cytoplasm)
   Genes: Proteus_vulgaris_MGYG_HGUT_02516__.RAST.CDS.2282

5. dihydoorotic acid dehydrogenase (quinone8), EC 1.3.5.2
   (S)-dihydroorotate + Ubiquinone-8 -> Orotate + Ubiquinol-8  (cytoplasm)
   Genes: Proteus_vulgaris_MGYG_HGUT_02516__.RAST.CDS.1316

6. Orotidine-5-phosphate pyrophosphate phosphoribosyltransferase, EC 2.4.2.10
   Orotate + 5-Phospho-alpha-D-ribose 1-diphosphate -> Orotidine 5-phosphate + Diphosphate  (cytoplasm)
   Genes: Proteus_vulgaris_MGYG_HGUT_02516__.RAST.CDS.3057

7. Orotidine-5-Phosphate Decarboxylase, EC 4.1.1.23
   proton + Orotidine 5-phosphate -> Carbon dioxide + UMP  (cytoplasm)
   Genes: Proteus_vulgaris_MGYG_HGUT_02516__.RAST.CDS.854

8. dihydroorotic acid (menaquinone-8), EC 1.3.5.2
   (S)-dihydroorotate + Menaquinone 8 -> Menaquinol 8 + Orotate  (cytoplasm)
   Genes: Proteus_vulgaris_MGYG_HGUT_02516__.RAST.CDS.1316

9. Uridine Kinase (ATP:Uridine), EC 2.7.1.213, 2.7.1.48
   ATP + Uridine -> ADP + proton + UMP  (cytoplasm)
   Genes: Proteus_vulgaris_MGYG_HGUT_02516__.RAST.CDS.1403

10. cytidine kinase (dCTP:Cytidine), EC 2.7.1.48
   Cytidine + dCTP -> CMP + dCDP + proton  (cytoplasm)
   Genes: Proteus_vulgaris_MGYG_HGUT_02516__.RAST.CDS.1403

11. cytidine kinase (dUTP:Cytidine), EC 2.7.1.48
   Cytidine + dUTP -> CMP + dUDP + proton  (cytoplasm)
   Genes: Proteus_vulgaris_MGYG_HGUT_02516__.RAST.CDS.1403

12. cytidine kinase (dATP:Cytidine), EC 2.7.1.48
   Cytidine + dATP -> CMP + dADP + proton  (cytoplasm)
   Genes: Proteus_vulgaris_MGYG_HGUT_02516__.RAST.CDS.1403

13. cytidine kinase (dGTP:Cytidine), EC 2.7.1.48
   Cytidine + dGTP -> CMP + dGDP + proton  (cytoplasm)
   Genes: Proteus_vulgaris_MGYG_HGUT_02516__.RAST.CDS.1403

14. cytidine kinase (dTTP:Cytidine), EC 2.7.1.48
   Cytidine + dTTP -> CMP + dTDP + proton  (cytoplasm)
   Genes: Proteus_vulgaris_MGYG_HGUT_02516__.RAST.CDS.1403

15. uridine kinase (GTP:Uridine), EC 2.7.1.48
   GTP + Uridine -> GDP + proton + UMP  (cytoplasm)
   Genes: Proteus_vulgaris_MGYG_HGUT_02516__.RAST.CDS.1403

16. uridine kinase (ITP:Uridine), EC 2.7.1.48
   ITP(3-) + Uridine -> proton + IDP(3-) + UMP  (cytoplasm)
   Genes: Proteus_vulgaris_MGYG_HGUT_02516__.RAST.CDS.1403

17. uridine kinase (UTP:Uridine), EC 2.7.1.48
   Uridine + UTP -> proton + UDP + UMP  (cytoplasm)
   Genes: Proteus_vulgaris_MGYG_HGUT_02516__.RAST.CDS.1403

18. uridine kinase (dCTP:Uridine), EC 2.7.1.48
   dCTP + Uridine -> dCDP + proton + UMP  (cytoplasm)
   Genes: Proteus_vulgaris_MGYG_HGUT_02516__.RAST.CDS.1403

19. uridine kinase (dUTP:Uridine), EC 2.7.1.48
   dUTP + Uridine -> dUDP + proton + UMP  (cytoplasm)
   Genes: Proteus_vulgaris_MGYG_HGUT_02516__.RAST.CDS.1403

20. uridine kinase (dATP:Uridine), EC 2.7.1.48
   dATP + Uridine -> dADP + proton + UMP  (cytoplasm)
   Genes: Proteus_vulgaris_MGYG_HGUT_02516__.RAST.CDS.1403

21. uridine kinase (dGTP:Uridine), EC 2.7.1.48
   dGTP + Uridine -> dGDP + proton + UMP  (cytoplasm)
   Genes: Proteus_vulgaris_MGYG_HGUT_02516__.RAST.CDS.1403

22. uridine kinase (dTTP:Uridine), EC 2.7.1.48
   dTTP + Uridine -> dTDP + proton + UMP  (cytoplasm)
   Genes: Proteus_vulgaris_MGYG_HGUT_02516__.RAST.CDS.1403

23. yUMP synthetase, EC 4.2.1.70
   alpha-D-Ribose 5-phosphate + uracil <-> Water + Pseudouridine 5-phosphate  (cytoplasm)
   Genes: (Proteus_vulgaris_MGYG_HGUT_02516__.RAST.CDS.3209 and Proteus_vulgaris_MGYG_HGUT_02516__.RAST.CDS.131) or (Proteus_vulgaris_MGYG_HGUT_02516__.RAST.CDS.1170 and Proteus_vulgaris_MGYG_HGUT_02516__.RAST.CDS.870 and (Proteus_vulgaris_MGYG_HGUT_02516__.RAST.CDS.2908 or Proteus_vulgaris_MGYG_HGUT_02516__.RAST.CDS.2411) and unknown gene and Proteus_vulgaris_MGYG_HGUT_02516__.RAST.CDS.1206 and Proteus_vulgaris_MGYG_HGUT_02516__.RAST.CDS.1130)